One subsystem of EMBL GEMs Bacillus marisflavi JCM 11544, a genome-scale metabolic model of Bacillus marisflavi JCM 11544: 3 reactions and 3 genes.
The model file names no subsystems; reactions are grouped by the subsystem or pathway that their identifiers have in BiGG, VMH, KEGG or MetaCyc, so a group may be only a fragment of its pathway.

reaction | equation | compartment | EC | gene rule | PMID
Uroporphyrinogen methyltransferase | 2 S-Adenosyl-L-methionine + Uroporphyrinogen III → 2 S-Adenosyl-L-homocysteine + 2 H+ + Dihydrosirohydrochlorin | cytosol | 2.1.1.107 | cobA | -
Sirohydrochlorin dehydrogenase  NAD | NAD+ + Dihydrosirohydrochlorin → H+ + NADH + Sirohydrochlorin | cytosol | 1.3.1.76 | WP_053426979.1 | -
Sirohydrochlorin ferrochetalase | Fe2+ + Sirohydrochlorin → 2 H+ + Siroheme | cytosol | 4.99.1.4 | WP_053426978.1 | -

Genes: WP_053426979.1, WP_053426978.1, cobA

Subsystem: Coenzymes and prosthetic groups